FMN biosynthesis in Microbacterium aurum

Class: Cofactor biosynthesis. Proteins placed by automatic annotation (unreviewed entries).

Sub-pathway: FMN from riboflavin (ATP route)
Step 1 of 1: riboflavin kinase (EC 2.7.1.26); FAD synthase (EC 2.7.7.2). Genes: BOH66_12045 (A0A1P8U9T6)
  riboflavin + ATP = FMN + ADP + H(+) [RHEA:14357]
  FMN + ATP + H(+) = FAD + diphosphate [RHEA:17237]
